Succinyl-CoA degradation in Corythaixoides concolor

Class: Ketone metabolism. Proteins placed by automatic annotation (unreviewed entries).

Sub-pathway: acetoacetyl-CoA from succinyl-CoA
Step 1 of 1: 3-oxoacid CoA-transferase (EC 2.8.3.5). Genes: Oxct1 (CORCON_R11930, A0A7L0FYZ4)
  a 3-oxo acid + succinyl-CoA = a 3-oxoacyl-CoA + succinate [RHEA:24564]
  acetoacetate + succinyl-CoA = acetoacetyl-CoA + succinate [RHEA:25480]
